Dimethylallyl diphosphate biosynthesis in Pontibacter burrus

Class: Isoprenoid biosynthesis. Proteins placed by automatic annotation (unreviewed entries).

Sub-pathway: dimethylallyl diphosphate from (2E)-4-hydroxy-3-methylbutenyl diphosphate
Step 1 of 1: 4-hydroxy-3-methylbut-2-enyl diphosphate reductase (EC 1.17.7.4). Genes: ispH (GXP69_06500, A0A6B3LTJ8), ispH (GXP69_16985, A0A6B3M188)
  isopentenyl diphosphate + 2 oxidized [2Fe-2S]-[ferredoxin] + H2O = (2E)-4-hydroxy-3-methylbut-2-enyl diphosphate + 2 reduced [2Fe-2S]-[ferredoxin] + 2 H(+) [RHEA:24488]
  dimethylallyl diphosphate + 2 oxidized [2Fe-2S]-[ferredoxin] + H2O = (2E)-4-hydroxy-3-methylbut-2-enyl diphosphate + 2 reduced [2Fe-2S]-[ferredoxin] + 2 H(+) [RHEA:24825]
